A KEGG organism pathway
Organism: Leptotrichia shahii (Prokaryotes > Bacteria > Fusobacteriota > Leptotrichia)
Derived from the reference map by orthology, which does not show that the pathway is active here.

Reaction sequence 1
Step 1: L-Serine <=> O-Acetyl-L-serine. L-Serine + Acetyl-CoA <=> O-Acetyl-L-serine + CoA (R00586, EC 2.3.1.30). Catalysed by serine O-acetyltransferase: JCM16776_1926.
Step 2: O-Acetyl-L-serine + Hydrogen sulfide => L-Cysteine. O-Acetyl-L-serine + Hydrogen sulfide <=> L-Cysteine + Acetate (R00897, EC 2.5.1.47). Catalysed by cysteine synthase: JCM16776_1925.

Reaction sequence 2 (genes listed for only part of it)
Step 1: L-Aspartate => 4-Phospho-L-aspartate. ATP + L-Aspartate <=> ADP + 4-Phospho-L-aspartate (R00480, EC 2.7.2.4). Catalysed by aspartate kinase: JCM16776_0805, JCM16776_1179.
Step 2: 4-Phospho-L-aspartate => L-Aspartate 4-semialdehyde. L-Aspartate 4-semialdehyde + Orthophosphate + NADP+ <=> 4-Phospho-L-aspartate + NADPH + H+ (R02291, EC 1.2.1.11). Catalysed by aspartate-semialdehyde dehydrogenase: JCM16776_0673.
Step 3: L-Aspartate 4-semialdehyde <=> L-Homoserine. L-Homoserine + NAD+ <=> L-Aspartate 4-semialdehyde + NADH + H+ (R01773, EC 1.1.1.3). Catalysed by homoserine dehydrogenase: JCM16776_0804. Alternatively: L-Homoserine + NADP+ <=> L-Aspartate 4-semialdehyde + NADPH + H+ (R01775, EC 1.1.1.3). Catalysed by homoserine dehydrogenase: JCM16776_0804.
Step 4: L-Homoserine <=> O-Succinyl-L-homoserine. Succinyl-CoA + L-Homoserine <=> CoA + O-Succinyl-L-homoserine (R01777, EC 2.3.1.46). Catalysed by homoserine O-succinyltransferase/O-acetyltransferase: JCM16776_0902.
Step 5: O-Succinyl-L-homoserine => L-Cystathionine. Reaction R03260. No gene is listed for this step.
Step 6: From the product of step 3: L-Homoserine => O-Phospho-L-homoserine. ATP + L-Homoserine <=> ADP + O-Phospho-L-homoserine (R01771, EC 2.7.1.39). Catalysed by homoserine kinase: JCM16776_0937.
Step 7: O-Phospho-L-homoserine => L-Cystathionine. Reaction R13363. No gene is listed for this step.
Step 8: L-Cystathionine => L-Homocysteine. L-Cystathionine + H2O <=> L-Homocysteine + Ammonia + Pyruvate (R01286, EC 4.4.1.13). Catalysed by cysteine-S-conjugate beta-lyase: JCM16776_1271; cysteine-S-conjugate beta-lyase: JCM16776_0414, JCM16776_1625.
Step 9: L-Homocysteine => L-Methionine. 5-Methyltetrahydrofolate + L-Homocysteine <=> Tetrahydrofolate + L-Methionine (R00946, EC 2.1.1.13). Catalysed by 5-methyltetrahydrofolate--homocysteine methyltransferase: JCM16776_0951. Alternatively: 5-Methyltetrahydropteroyltri-L-glutamate + L-Homocysteine <=> Tetrahydropteroyltri-L-glutamate + L-Methionine (R04405, EC 2.1.1.14). Catalysed by 5-methyltetrahydropteroyltriglutamate--homocysteine methyltransferase: JCM16776_1440.

Reaction sequence 3 (genes listed for only part of it)
Step 1: L-Methionine => S-Adenosyl-L-methionine. Orthophosphate + Diphosphate + S-Adenosyl-L-methionine <=> ATP + L-Methionine + H2O (R00177, EC 2.5.1.6). Catalysed by S-adenosylmethionine synthetase: JCM16776_1365.
Step 2: S-Adenosyl-L-methionine => S-Adenosyl-L-homocysteine. Reaction R10404. No gene is listed for this step.
Step 3: S-Adenosyl-L-homocysteine => S-Ribosyl-L-homocysteine. S-Adenosyl-L-homocysteine + H2O <=> S-Ribosyl-L-homocysteine + Adenine (R00194, EC 3.2.2.9). Catalysed by adenosylhomocysteine nucleosidase: JCM16776_1631.
Step 4: S-Ribosyl-L-homocysteine => L-Homocysteine. S-Ribosyl-L-homocysteine <=> (S)-4,5-Dihydroxypentane-2,3-dione + L-Homocysteine (R01291, EC 4.4.1.21). Catalysed by S-ribosylhomocysteine lyase: JCM16776_0212.
Step 5: L-Homocysteine => L-Cystathionine. Reaction R10305. No gene is listed for this step.
Step 6: L-Cystathionine <=> L-Cysteine. Reaction R01001. No gene is listed for this step.

Further reactions
  S-Adenosyl-L-methionine => S-Adenosylmethioninamine. S-Adenosyl-L-methionine + H+ <=> S-Adenosylmethioninamine + CO2 (R00178, EC 4.1.1.50). Catalysed by S-adenosylmethionine decarboxylase: speD (JCM16776_1516).
  S-Adenosylmethioninamine => 5'-Methylthioadenosine. S-Adenosylmethioninamine + Putrescine <=> 5'-Methylthioadenosine + Spermidine (R01920, EC 2.5.1.16). Catalysed by spermidine synthase: speE (JCM16776_1513).
  5'-Methylthioadenosine => 5-Methylthio-D-ribose. 5'-Methylthioadenosine + H2O <=> Adenine + 5-Methylthio-D-ribose (R01401, EC 3.2.2.9). Catalysed by adenosylhomocysteine nucleosidase: JCM16776_1631.
  5'-Methylthioadenosine => S-Methyl-5-thio-D-ribose 1-phosphate. 5'-Methylthioadenosine + Orthophosphate <=> Adenine + S-Methyl-5-thio-D-ribose 1-phosphate (R01402, EC 2.4.2.28). Catalysed by purine-nucleoside/S-methyl-5'-thioadenosine phosphorylase / adenosine deaminase: JCM16776_1509.
  S-Adenosyl-L-methionine => S-Adenosyl-L-homocysteine. S-Adenosyl-L-methionine + DNA cytosine <=> S-Adenosyl-L-homocysteine + 5-Methylcytosine in DNA (R04858, EC 2.1.1.37). Catalysed by DNA (cytosine-5)-methyltransferase 1: JCM16776_0333.
  L-Homoserine => O-Acetyl-L-homoserine. Acetyl-CoA + L-Homoserine <=> CoA + O-Acetyl-L-homoserine (R01776, EC 2.3.1.31). Catalysed by homoserine O-succinyltransferase/O-acetyltransferase: JCM16776_0902.
  2-Oxobutanoate <=> (S)-2-Aminobutanoate. (S)-2-Aminobutanoate + 2-Oxoglutarate <=> 2-Oxobutanoate + L-Glutamate (R10991, EC 2.6.1.42). Catalysed by branched-chain amino acid aminotransferase: JCM16776_1656.
  L-Cysteine <=> Pyruvate. L-Cysteine + H2O <=> Hydrogen sulfide + Pyruvate + Ammonia (R00782, EC 4.4.1.13). Catalysed by cysteine-S-conjugate beta-lyase: JCM16776_1271; cysteine-S-conjugate beta-lyase: JCM16776_0414, JCM16776_1625.
  3-Sulfino-L-alanine => 3-Sulfinylpyruvate. 3-Sulfino-L-alanine + 2-Oxoglutarate <=> 3-Sulfinylpyruvate + L-Glutamate (R02619, EC 2.6.1.1). Catalysed by aspartate aminotransferase: JCM16776_1027.
  L-Cysteine <=> Mercaptopyruvate. L-Cysteine + 2-Oxoglutarate <=> Mercaptopyruvate + Glutamate (R00896, EC 2.6.1.1). Catalysed by aspartate aminotransferase: JCM16776_1027.
  L-Cysteate <=> 3-Sulfopyruvate. L-Cysteate + 2-Oxoglutarate <=> 3-Sulfopyruvate + L-Glutamate (R02433, EC 2.6.1.1). Catalysed by aspartate aminotransferase: JCM16776_1027.
  L-Cystine => Thiocysteine. L-Cystine + H2O <=> Pyruvate + Ammonia + Thiocysteine (R02408, EC 4.4.1.13). Catalysed by cysteine-S-conjugate beta-lyase: JCM16776_1271; cysteine-S-conjugate beta-lyase: JCM16776_0414, JCM16776_1625.
  3-Phosphonooxypyruvate <=> 3-Phospho-D-glycerate. 3-Phospho-D-glycerate + NAD+ <=> 3-Phosphonooxypyruvate + NADH + H+ (R01513, EC 1.1.1.95). Catalysed by D-3-phosphoglycerate dehydrogenase / 2-oxoglutarate reductase: JCM16776_0935.
  O-Phospho-L-serine => L-Cysteine. O-Phospho-L-serine + Hydrogen sulfide <=> L-Cysteine + Orthophosphate (R07274, EC 2.5.1.47). Catalysed by cysteine synthase: JCM16776_1925.

This pathway is Cysteine and methionine metabolism - Leptotrichia shahii.
KEGG pathway lsz00270
Class: Metabolism > Amino acid metabolism

Modules complete in this genome
  Cysteine biosynthesis, serine => cysteine (M00021)
